A KEGG organism pathway
Organism: Protaetiibacter intestinalis (Prokaryotes > Bacteria > Actinomycetota > Protaetiibacter)
Derived from the reference map by orthology, which does not show that the pathway is active here.

Genes
- D7I47_10050: ribonuclease III [K03685; EC 3.1.26.3]
- D7I47_01530: oligoribonuclease [K13288; EC 3.1.-.-]

Name of this pathway: Ribosome biogenesis in eukaryotes - Protaetiibacter intestinalis
KEGG pathway lyd03008
Class: Genetic Information Processing > Translation
